Organism: Cohnella terricola. Proteins placed by automatic annotation (unreviewed entries).

Sub-pathway: (S)-dihydroorotate from bicarbonate
Step 1 of 3: carbamoyl-phosphate synthase (glutamine-hydrolyzing) (EC 6.3.5.5); glutaminase (EC 3.5.1.2). Genes: carA (FPZ45_11350, A0A559JL56)
  hydrogencarbonate + L-glutamine + 2 ATP + H2O = carbamoyl phosphate + L-glutamate + 2 ADP + phosphate + 2 H(+) [RHEA:18633]
  L-glutamine + H2O = L-glutamate + NH4(+) [RHEA:15889]
Step 1 of 3: carbamoyl-phosphate synthase (glutamine-hydrolyzing) (EC 6.3.5.5); carbamoyl-phosphate synthase (ammonia) (EC 6.3.4.16). Genes: carB (FPZ45_11355, A0A559JL52)
  hydrogencarbonate + L-glutamine + 2 ATP + H2O = carbamoyl phosphate + L-glutamate + 2 ADP + phosphate + 2 H(+) [RHEA:18633]
  hydrogencarbonate + NH4(+) + 2 ATP = carbamoyl phosphate + 2 ADP + phosphate + 2 H(+) [RHEA:18029]
Step 2 of 3: aspartate carbamoyltransferase (EC 2.1.3.2). Genes: pyrB (FPZ45_14465, A0A559JGY8)
  carbamoyl phosphate + L-aspartate = N-carbamoyl-L-aspartate + phosphate + H(+) [RHEA:20013]
Step 3 of 3: dihydroorotase (EC 3.5.2.3). Genes: pyrC (FPZ45_11345, A0A559JL61)
  (S)-dihydroorotate + H2O = N-carbamoyl-L-aspartate + H(+) [RHEA:24296]

Sub-pathway: orotate from (S)-dihydroorotate (quinone route)
Step 1 of 1: dihydroorotate dehydrogenase (quinone) (EC 1.3.5.2); dihydroorotate dehydrogenase (NAD(+)) (EC 1.3.1.14). Genes: pyrD (FPZ45_00615, A0A559JWF8)
  (S)-dihydroorotate + a quinone = orotate + a quinol [RHEA:30187]
  (S)-dihydroorotate + NAD(+) = orotate + NADH + H(+) [RHEA:13513]

Sub-pathway: UMP from orotate
Step 1 of 2: orotate phosphoribosyltransferase (EC 2.4.2.10). Genes: pyrE (FPZ45_11365, A0A559JL58)
  orotidine 5'-phosphate + diphosphate = orotate + 5-phospho-alpha-D-ribose 1-diphosphate [RHEA:10380]
Step 2 of 2: orotidine-5'-phosphate decarboxylase (EC 4.1.1.23). Genes: pyrF (FPZ45_11360, A0A559JL48)
  orotidine 5'-phosphate + H(+) = UMP + CO2 [RHEA:11596]

Pathway: UMP biosynthesis via de novo pathway (pyrimidine metabolism) in Cohnella terricola.
